Glycolate biosynthesis in Pantoea rodasii

Class: Organic acid metabolism. Proteins placed by automatic annotation (unreviewed entries).

Sub-pathway: glycolate from 2-phosphoglycolate
Step 1 of 1: phosphoglycolate phosphatase (EC 3.1.3.18). Genes: PRCB_11360 (A0A2M9WCK7)
  2-phosphoglycolate + H2O = glycolate + phosphate [RHEA:14369]
